Tricarboxylic acid cycle in Lentilactobacillus kefiri

Class: Carbohydrate metabolism. Proteins placed by automatic annotation (unreviewed entries).

Sub-pathway: (S)-malate from fumarate
Step 1 of 1: fumarate hydratase (EC 4.2.1.2). Genes: fum (LKE01_10660, A0A511DTT5)
  (S)-malate = fumarate + H2O [RHEA:12460]
